# Amino acid metabolism > biosynthesis > aspartate family > aspartate-derived amino acids > methionine > salvage pathway > methylthioribose kinase (MTK)

Organism: Physcomitrium patens
Source: MapMan bin assignment (PLAZA 5.0)

Genes assigned to this bin (1):
- LOC112283729 (methylthioribose kinase)

Identifier: 4.1.2.2.6.4.2
Parent bin: Amino acid metabolism > biosynthesis > aspartate family > aspartate-derived amino acids > methionine > salvage pathway
